L-cysteine biosynthesis in Paenibacillus pectinilyticus

Class: Amino-acid biosynthesis. Proteins placed by automatic annotation (unreviewed entries).

Sub-pathway: L-cysteine from L-serine
Step 1 of 2: serine O-acetyltransferase (EC 2.3.1.30). Genes: A8709_03800 (A0A1C0ZRY0)
  L-serine + acetyl-CoA = O-acetyl-L-serine + CoA [RHEA:24560]
Step 2 of 2: cysteine synthase (EC 2.5.1.47). Genes: A8709_22465 (A0A1C0ZRC4), A8709_01205 (A0A1C0ZYQ8), A8709_01460 (A0A1C1A6F6)
  O-acetyl-L-serine + hydrogen sulfide = L-cysteine + acetate [RHEA:14829]
